S-adenosyl-L-methionine biosynthesis in Ligilactobacillus ruminis ATCC 27782

Class: Amino-acid biosynthesis. Proteins placed by automatic annotation (unreviewed entries).

Sub-pathway: S-adenosyl-L-methionine from L-methionine
Step 1 of 1: methionine adenosyltransferase (EC 2.5.1.6). Genes: metK (LRC_14470, G2SQQ1)
  L-methionine + ATP + H2O = S-adenosyl-L-methionine + phosphate + diphosphate [RHEA:21080]
